Organism: Parabacteroides goldsteinii dnLKV18. Proteins placed by automatic annotation (unreviewed entries).

Sub-pathway: GMP from XMP (L-Gln route)
Step 1 of 1: GMP synthase (glutamine-hydrolyzing) (EC 6.3.5.2). Genes: guaA (C803_04661, S0GN15)
  XMP + L-glutamine + ATP + H2O = GMP + L-glutamate + AMP + diphosphate + 2 H(+) [RHEA:11680]

Not placed at a step:
Other members. Genes: C803_04662 (S0GFN0)

Pathway: GMP biosynthesis (purine metabolism) in Parabacteroides goldsteinii dnLKV18.
